EMBL GEMs Streptomyces megasporus NRRL B 16372: Murein Biosynthesis
Organism: Streptomyces megasporus NRRL B 16372
10 reactions and 5 genes.
The model file names no subsystems; reactions are grouped by the subsystem or pathway that their identifiers have in BiGG, VMH, KEGG or MetaCyc, so a group may be only a fragment of its pathway.

1. Murein D,D-carboxypeptidase (murein5p3p) (periplasm), EC 3.4.16.4
   H2O + Two linked disacharide pentapeptide and tripeptide murein units (uncrosslinked, middle of chain) => D-Alanine + Two linked disacharide tetrapeptide and tripeptide murein units (uncrosslinked, middle of chain)  (periplasm)
   Genes: WP_031509350.1 or WP_051717665.1

2. Murein polymerizing transglycosylase
   2 Undecaprenyl-diphospho-N-acetylmuramoyl-(N-acetylglucosamine)-L-ala-D-glu-meso-2,6-diaminopimeloyl-D-ala-D-ala [cytosol] => 2 H+ [cytosol] + 2 Undecaprenyl diphosphate [cytosol] + Two linked disacharide pentapeptide murein units (uncrosslinked, middle of chain) [periplasm]
   Genes: WP_051716951.1 or WP_078592060.1

3. Murein crosslinking transpeptidase 1A:(A2pm->D-ala) (periplasm)
   Two linked disacharide pentapeptide murein units (uncrosslinked, middle of chain) => D-Alanine + Two disacharide linked murein units, pentapeptide crosslinked tetrapeptide (A2pm->D-ala) (middle of chain)  (periplasm)
   Genes: WP_031509134.1

4. Murein D,D-carboxypeptidase (murein5px4p) (periplasm), EC 3.4.16.4
   H2O + Two disacharide linked murein units, pentapeptide crosslinked tetrapeptide (A2pm->D-ala) (middle of chain) => D-Alanine + Two disacharide linked murein units, tetrapeptide corsslinked tetrapeptide (A2pm->D-ala) (middle of chain)  (periplasm)
   Genes: WP_031509350.1 or WP_051717665.1

5. Murein crosslinking transpeptidase 1B:(A2pm->A2pm) (periplasm)
   Two linked disacharide pentapeptide murein units (uncrosslinked, middle of chain) => D-Alanyl-D-alanine + Two disacharide linked murein units, pentapeptide corsslinked tripeptide (A2pm->A2pm) (middle of chain)  (periplasm)
   Genes: WP_031509134.1

6. Murein D,D-carboxypeptidase (murein5p5p) (periplasm), EC 3.4.16.4
   H2O + Two linked disacharide pentapeptide murein units (uncrosslinked, middle of chain) => D-Alanine + Two linked disacharide pentapeptide and tetrapeptide murein units (uncrosslinked, middle of chain)  (periplasm)
   Genes: WP_031509350.1 or WP_051717665.1

7. Murein D,D-carboxypeptidase (murein5p4p) (periplasm), EC 3.4.16.4
   H2O + Two linked disacharide pentapeptide and tetrapeptide murein units (uncrosslinked, middle of chain) => D-Alanine + Two linked disacharide tetrapeptide murein units (uncrosslinked, middle of chain)  (periplasm)
   Genes: WP_031509350.1 or WP_051717665.1

8. Murein polymerizing transglycosylase 2 (three linked units)
   Undecaprenyl-diphospho-N-acetylmuramoyl-(N-acetylglucosamine)-L-ala-D-glu-meso-2,6-diaminopimeloyl-D-ala-D-ala [cytosol] + Two linked disacharide pentapeptide murein units (uncrosslinked, middle of chain) [periplasm] => H+ [cytosol] + Undecaprenyl diphosphate [cytosol] + Three linked disacharide pentapeptide murein units (uncrosslinked, middle of chain) [periplasm]

9. Murein crosslinking transpeptidase 1A:(A2pm->D-ala) (periplasm)
   Three linked disacharide pentapeptide murein units (uncrosslinked, middle of chain) => 2 D-Alanine + Three disacharide linked murein units (pentapeptide crosslinked tetrapeptide (A2pm->D-ala) tetrapeptide corsslinked tetrapeptide (A2pm->D-ala)) (middle of chain)  (periplasm)
   Genes: WP_031509134.1

10. Murein D,D-carboxypeptidase (murein5px4px4p) (periplasm), EC 3.4.16.4
   H2O + Three disacharide linked murein units (pentapeptide crosslinked tetrapeptide (A2pm->D-ala) tetrapeptide corsslinked tetrapeptide (A2pm->D-ala)) (middle of chain) => D-Alanine + Three disacharide linked murein units (tetrapeptide crosslinked tetrapeptide (A2pm->D-ala) & tetrapeptide corsslinked tetrapeptide (A2pm->D-ala)) (middle of chain)  (periplasm)
   Genes: WP_031509350.1 or WP_051717665.1

Genes: WP_031509134.1, WP_031509350.1, WP_051717665.1, WP_051716951.1, WP_078592060.1